Pyridoxine 5'-phosphate biosynthesis in Cupriavidus gilardii J11

Class: Cofactor biosynthesis. Proteins placed by automatic annotation (unreviewed entries).

Sub-pathway: pyridoxine 5'-phosphate from D-erythrose 4-phosphate
Step 3 of 5: phosphoserine transaminase (EC 2.6.1.52). Genes: serC (L602_003500000120, A0A562BCJ1)
  4-(phosphooxy)-L-threonine + 2-oxoglutarate = (R)-3-hydroxy-2-oxo-4-phosphooxybutanoate + L-glutamate [RHEA:16573]
  O-phospho-L-serine + 2-oxoglutarate = 3-phosphooxypyruvate + L-glutamate [RHEA:14329]
Step 4 of 5: 4-hydroxythreonine-4-phosphate dehydrogenase (EC 1.1.1.262). Genes: pdxA (L602_000300001700, A0A562BFL2)
  4-(phosphooxy)-L-threonine + NAD(+) = 3-amino-2-oxopropyl phosphate + CO2 + NADH [RHEA:32275]
Step 5 of 5: pyridoxine 5'-phosphate synthase (EC 2.6.99.2). Genes: pdxJ (L602_002500000580, A0A562BJI3)
  3-amino-2-oxopropyl phosphate + 1-deoxy-D-xylulose 5-phosphate = pyridoxine 5'-phosphate + phosphate + 2 H2O + H(+) [RHEA:15265]
